RNA biosynthesis > transcriptional regulation > transcriptional repression
Ananas comosus, MapMan bin assignment (PLAZA 5.0)

Identifier: 15.5.51
Parent bin: RNA biosynthesis > transcriptional regulation
Child terms with annotated genes: RNA biosynthesis > transcriptional regulation > transcriptional repression > transcriptional co-repressor (TPL/TPR) (5); RNA biosynthesis > transcriptional regulation > transcriptional repression > transcriptional co-repressor (ECAP) (1); RNA biosynthesis > transcriptional regulation > transcriptional repression > transcriptional co-repressor (AFP/NINJA) (5); RNA biosynthesis > transcriptional regulation > transcriptional repression > transcriptional repressor (TIE/SPL) (3); RNA biosynthesis > transcriptional regulation > transcriptional repression > transcriptional repressor (NF-X1) (2); RNA biosynthesis > transcriptional regulation > transcriptional repression > LEUNIG-SEUSS repressor complex (8); RNA biosynthesis > transcriptional regulation > transcriptional repression > PPD-KIX repressor complex (2)

RNA biosynthesis > transcriptional regulation > transcriptional repression > transcriptional co-repressor (TPL/TPR) (5):
Aco001836, Aco011534, Aco013181, Aco025704, LOC109725535

RNA biosynthesis > transcriptional regulation > transcriptional repression > transcriptional co-repressor (ECAP) (1):
LOC109710516

RNA biosynthesis > transcriptional regulation > transcriptional repression > transcriptional co-repressor (AFP/NINJA) (5):
Aco003903 Aco004854 LOC109711657 LOC109715460 LOC109722405

RNA biosynthesis > transcriptional regulation > transcriptional repression > transcriptional repressor (TIE/SPL) (3):
Aco026961, LOC109710468, LOC109718780

RNA biosynthesis > transcriptional regulation > transcriptional repression > transcriptional repressor (NF-X1) (2):
Aco002964 LOC109720521

RNA biosynthesis > transcriptional regulation > transcriptional repression > LEUNIG-SEUSS repressor complex (8):
Aco014571, Aco006955, LOC109728596, Aco003313, Aco011303, Aco006145, Aco014325, Aco022506

RNA biosynthesis > transcriptional regulation > transcriptional repression > PPD-KIX repressor complex (2):
- Aco022293
- Aco009689
